L-lysine biosynthesis via AAA pathway in Algoriphagus lacus

Class: Amino-acid biosynthesis. Proteins placed by automatic annotation (unreviewed entries).

Sub-pathway: L-lysine from L-alpha-aminoadipate (fungal route)
Step 3 of 3: saccharopine dehydrogenase (NAD(+), L-lysine-forming) (EC 1.5.1.7). Genes: D0X99_00175 (A0A418PVC9)
  L-saccharopine + NAD(+) + H2O = L-lysine + 2-oxoglutarate + NADH + H(+) [RHEA:12440]
